Organism: Ignisphaera aggregans DSM 17230. Proteins placed by automatic annotation (unreviewed entries).

Sub-pathway: L-leucine from 3-methyl-2-oxobutanoate
Step 2 of 4: 3-isopropylmalate dehydratase (EC 4.2.1.33). Genes: leuD (Igag_1727, E0SS67), leuC (Igag_1728, E0SS68), leuD (Igag_1774, E0SSB4), leuC (Igag_1775, E0SSB5)
  (2R,3S)-3-isopropylmalate = (2S)-2-isopropylmalate [RHEA:32287]
Step 4 of 4: branched-chain-amino-acid transaminase (EC 2.6.1.42). Genes: ilvE (Igag_1080, E0SNU7)
  L-isoleucine + 2-oxoglutarate = (S)-3-methyl-2-oxopentanoate + L-glutamate [RHEA:24801]
  L-leucine + 2-oxoglutarate = 4-methyl-2-oxopentanoate + L-glutamate [RHEA:18321]
  L-valine + 2-oxoglutarate = 3-methyl-2-oxobutanoate + L-glutamate [RHEA:24813]

Pathway: L-leucine biosynthesis (amino-acid biosynthesis) in Ignisphaera aggregans DSM 17230.
